Phytic acid biosynthesis (lipid-independent)

Organism: Oryza minuta
Source: Plant Reactome R-OMI-1119434; GO: obsolete myo-inositol hexakisphosphate biosynthetic process, lipid-independent (GO:0033548)

Inferred computationally, by protein orthology, from the curated rice pathway; names of forms and residue numbers follow that pathway's proteins.

Parent pathway: Phytic acid biosynthesis

Steps, following the curated links (steps without a link are placed after those that make their inputs):

Step 1. Conversion of InsP3 into InsP4
I(3,4,6)P3 + ATP → I(3,4,5,6)P4 + ADP
Compartment: cytosol
Enzyme or catalyst: ITPK, inositol-1,3,4-trisphosphate 5-kinase activity (EC 2.7.1.159)
Where:
  I(3,4,6)P3 = 1D-myo-inositol 3,4,6-trisphosphate
  I(3,4,5,6)P4 = 1D-myo-inositol 3,4,5,6-tetrakisphosphate(8-)
  ITPK = any of Homologues of ITPK1, Homologues of ITPK5, MiLcomp135934_c0_seq1
  Homologues of ITPK1 = any of MiLcomp137937_c0_seq3, MiLcomp136017_c0_seq3
  Homologues of ITPK5 = any of MiLcomp130691_c0_seq1, MiLcomp130691_c0_seq2
Followed by: step 2

Step 2. Conversion of InsP4 into InsP5
I(3,4,5,6)P4 + ATP → I(1,3,4,5,6)P5 + ADP
Compartment: cytosol
Enzyme or catalyst: ITPK, inositol-3,4,5,6-tetrakisphosphate 1-kinase activity (EC 2.7.1.134)
Where:
  I(1,3,4,5,6)P5 = myo-inositol 1,3,4,5,6-pentakisphosphate(10-)
Followed by: step 3

Step 3. Conversion of InsP5 to phytate
I(1,3,4,5,6)P5 + ATP → IP6 + ADP
Compartment: cytosol
Enzyme or catalyst: MiLcomp74580_c0_seq1, inositol-1,2,3,4,6-pentakisphosphate 5-kinase activity (EC 2.7.1.140)
Where:
  IP6 = myo-inositol hexakisphosphate(12-)

Step 4. Conversion of Glu-6P into Inositol-3P
Glc6P → I3P
Compartment: cytosol
Enzyme or catalyst: MiLcomp136594_c0_seq1, inositol-3-phosphate synthase activity (EC 5.5.1.4)
Where:
  Glc6P = D-glucopyranose 6-phosphate
  I3P = 1D-myo-inositol 3-phosphate
Followed by: step 5

Step 5. Conversion of Inositol-3P into InsP2
I3P + ATP → I(3,4)P2 + ADP
Compartment: cytosol
Enzyme or catalyst: Homologues of 2-PGK, obsolete 2-phosphoglycerate kinase activity (EC 2.7.2)
Where:
  I(3,4)P2 = 1D-myo-inositol 3,4-bisphosphate
  Homologues of 2-PGK = any of MiLcomp135781_c0_seq1, MiLcomp135781_c0_seq2, MiLcomp120412_c0_seq1

Step 6. Conversion of Inositol-3P into Myo-Inositol
I3P + H2O → Ins + Pi
Compartment: cytosol
Enzyme or catalyst: Homologues of IMP-1, inositol monophosphate 1-phosphatase activity (EC 3.1.3.25)
Where:
  Ins = myo-inositol
  Homologues of IMP-1 = any of MiLcomp19612_c0_seq1, MiLcomp136100_c0_seq1, MiLcomp72044_c0_seq1, MiLcomp134408_c0_seq1

Participating genes (14): MiLcomp120412_c0_seq1, MiLcomp130691_c0_seq1, MiLcomp130691_c0_seq2, MiLcomp134408_c0_seq1, MiLcomp135781_c0_seq1, MiLcomp135781_c0_seq2, MiLcomp135934_c0_seq1, MiLcomp136017_c0_seq3, MiLcomp136100_c0_seq1, MiLcomp136594_c0_seq1, MiLcomp137937_c0_seq3, MiLcomp19612_c0_seq1, MiLcomp72044_c0_seq1, MiLcomp74580_c0_seq1